1-deoxy-D-xylulose 5-phosphate biosynthesis in Anaerotignum faecicola

Class: Metabolic intermediate biosynthesis. Proteins placed by automatic annotation (unreviewed entries).

Sub-pathway: 1-deoxy-D-xylulose 5-phosphate from D-glyceraldehyde 3-phosphate and pyruvate
Step 1 of 1: 1-deoxy-D-xylulose-5-phosphate synthase (EC 2.2.1.7). Genes: dxs (KGMB03357_17780, A0A401LEW3)
  D-glyceraldehyde 3-phosphate + pyruvate + H(+) = 1-deoxy-D-xylulose 5-phosphate + CO2 [RHEA:12605]

Not placed at a step:
Other members. Genes: KGMB03357_00020 (A0A401L9V5)
